Organism: Mus musculus
Source: Rat Genome Database disease ontology annotations
Evidence codes: ISO sequence orthology

Genes annotated directly (5):
- F2 (coagulation factor II): ISO PMID:21663567
- Ifng (interferon gamma): ISO from CTD PMID:16367942
- Il10 (interleukin 10): ISO from CTD PMID:16367942
- Plau (plasminogen activator, urokinase): ISO PMID:19153874
- Ret (ret proto-oncogene): ISO from ClinVar PMID:11230481

Disease: appendicitis
An appendix disease that involves inflammation and infection of the appendix caused by the blockage of the lumen with a small, hard piece of stool, a foreign body or worms. Mucus backs up in the appendiceal lumen, causing bacteria that live inside the appendix to multiply. The infection has symptom pain, in the upper abdomen initially and later in the lower abdomen, has symptom nausea, has symptom vomiting and has symptom fever.
Identifier: DOID:8337
Synonyms: acute appendicitis; acute appendicitis with generalized peritonitis; acute appendicitis with peritoneal abscess; Perforated Appendicitis; ruptured appendicitis
Parent terms: is a gastroenteritis; is a appendix disease; is a Intraabdominal Infections
